CMP-3-deoxy-D-manno-octulosonate biosynthesis in Croceimicrobium hydrocarbonivorans

Class: Nucleotide-sugar biosynthesis. Proteins placed by automatic annotation (unreviewed entries).

Sub-pathway: CMP-3-deoxy-D-manno-octulosonate from 3-deoxy-D-manno-octulosonate and CTP
Step 1 of 1: 3-deoxy-manno-octulosonate cytidylyltransferase (EC 2.7.7.38). Genes: kdsB (H4K34_15300, A0A7H0VDC8)
  3-deoxy-alpha-D-manno-oct-2-ulosonate + CTP = CMP-3-deoxy-beta-D-manno-octulosonate + diphosphate [RHEA:23448]
